Pyruvate oxidation in Bacillus thuringiensis serovar kurstaki HD73

Genome GCF_000338755.1 (Bacilli); 8 of 10 orthologous groups present.

- AcoB, Pyruvate/2-oxoglutarate/acetoin dehydrogenase complex, dehydrogenase (E1) component, beta subunit (COG0022; EC 1.2.4.1): HD73_RS16145 (WP_000198907.1, 344 aa), HD73_RS21170 (WP_000068168.1, 325 aa), HD73_RS22215 (WP_000290071.1, 327 aa)
  N(6)-[(R)-lipoyl]-L-lysyl-[protein] + pyruvate + H(+) = N(6)-[(R)-S(8)-acetyldihydrolipoyl]-L-lysyl-[protein] + CO2
- AceF, Pyruvate/2-oxoglutarate dehydrogenase complex, dihydrolipoamide acyltransferase (E2) component (COG0508; EC 2.3.1.12): HD73_RS07735 (WP_000569926.1, 419 aa), HD73_RS16150 (WP_000257770.1, 396 aa), HD73_RS21165 (WP_000863419.1, 429 aa), HD73_RS22210 (WP_000257679.1, 439 aa)
  N(6)-[(R)-dihydrolipoyl]-L-lysyl-[protein] + acetyl-CoA = N(6)-[(R)-S(8)-acetyldihydrolipoyl]-L-lysyl-[protein] + CoA
- PorA, Pyruvate:ferredoxin oxidoreductase or related 2-oxoacid:ferredoxin oxidoreductase, alpha subunit (COG0674; EC 1.2.7.1): HD73_RS20180 (WP_000625417.1, 585 aa)
  2 oxidized [2Fe-2S]-[ferredoxin] + pyruvate + CoA = 2 reduced [2Fe-2S]-[ferredoxin] + acetyl-CoA + CO2 + H(+)
- PorB, Pyruvate:ferredoxin oxidoreductase or related 2-oxoacid:ferredoxin oxidoreductase, beta subunit (COG1013; EC 1.2.7.1): HD73_RS20175 (WP_000190155.1, 288 aa)
  2 oxidized [2Fe-2S]-[ferredoxin] + pyruvate + CoA = 2 reduced [2Fe-2S]-[ferredoxin] + acetyl-CoA + CO2 + H(+)
- PorG, Pyruvate:ferredoxin oxidoreductase or related 2-oxoacid:ferredoxin oxidoreductase, gamma subunit (COG1014; EC 1.2.7.1): HD73_RS20180 (WP_000625417.1, 585 aa)
  2 oxidized [2Fe-2S]-[ferredoxin] + pyruvate + CoA = 2 reduced [2Fe-2S]-[ferredoxin] + acetyl-CoA + CO2 + H(+)
- AcoA, TPP-dependent pyruvate or acetoin dehydrogenase subunit alpha (COG1071; EC 1.2.4.1): HD73_RS21175 (WP_000536895.1, 371 aa), HD73_RS22220 (WP_000852551.1, 333 aa)
  N(6)-[(R)-lipoyl]-L-lysyl-[protein] + pyruvate + H(+) = N(6)-[(R)-S(8)-acetyldihydrolipoyl]-L-lysyl-[protein] + CO2
- PflD, Pyruvate-formate lyase (COG1882; EC 2.3.1.54): HD73_RS03120 (WP_000195464.1, 749 aa)
  formate + acetyl-CoA = pyruvate + CoA
- PDC1, TPP-dependent 2-oxoacid decarboxylase, includes indolepyruvate decarboxylase (COG3961; EC 4.1.1.1): HD73_RS13695 (WP_003284281.1, 561 aa)
  a 2-oxocarboxylate + H(+) = an aldehyde + CO2
Not found in this genome: PorD (COG1144), AceE (COG2609)
